NAD(+) biosynthesis in Flavobacterium fryxellicola

Class: Cofactor biosynthesis. Proteins placed by automatic annotation (unreviewed entries).

Sub-pathway: quinolinate from L-kynurenine
Step 1 of 3: kynurenine 3-monooxygenase (EC 1.14.13.9). Genes: kmo (FBFR_15460, A0A167TYC6)
  L-kynurenine + NADPH + O2 + H(+) = 3-hydroxy-L-kynurenine + NADP(+) + H2O [RHEA:20545]
Step 2 of 3: kynureninase (EC 3.7.1.3). Genes: kynU (FBFR_15485, A0A167TYK2)
  L-kynurenine + H2O = anthranilate + L-alanine + H(+) [RHEA:16813]
  3-hydroxy-L-kynurenine + H2O = 3-hydroxyanthranilate + L-alanine + H(+) [RHEA:25143]
Step 3 of 3: 3-hydroxyanthranilate 3,4-dioxygenase (EC 1.13.11.6). Genes: nbaC (FBFR_00915, A0A168AFN9)
  3-hydroxyanthranilate + O2 = (2Z,4Z)-2-amino-3-carboxymuconate 6-semialdehyde [RHEA:17953]

Sub-pathway: nicotinate D-ribonucleotide from quinolinate
Step 1 of 1: nicotinate-nucleotide diphosphorylase (carboxylating) (EC 2.4.2.19). Genes: FBFR_03350 (A0A167YTF4)
  nicotinate beta-D-ribonucleotide + CO2 + diphosphate = quinolinate + 5-phospho-alpha-D-ribose 1-diphosphate + 2 H(+) [RHEA:12733]

Sub-pathway: deamido-NAD(+) from nicotinate D-ribonucleotide
Step 1 of 1: nicotinate-nucleotide adenylyltransferase (EC 2.7.7.18). Genes: nadD (FBFR_00770, A0A168AEM9)
  nicotinate beta-D-ribonucleotide + ATP + H(+) = deamido-NAD(+) + diphosphate [RHEA:22860]

Sub-pathway: NAD(+) from deamido-NAD(+) (ammonia route)
Step 1 of 1: NAD(+) synthase (EC 6.3.1.5). Genes: FBFR_08995 (A0A167X313)
  deamido-NAD(+) + NH4(+) + ATP = AMP + diphosphate + NAD(+) + H(+) [RHEA:21188]
